MapMan bin: RNA processing > ribonuclease activities > RNA-dependent RNase P complex > component RPP25/POP6 or RPP20/POP7
Species: Oryza sativa ssp. japonica
Database: MapMan bin assignment (PLAZA 5.0)
Identifier: 16.6.3.6
Parent bin: RNA processing > ribonuclease activities > RNA-dependent RNase P complex

Genes assigned to this bin (5):
- LOC4331735 (uncharacterized LOC4331735)
- LOC9269193 (uncharacterized LOC9269193)
- LOC4334023 (uncharacterized LOC4334023)
- LOC4347736 (uncharacterized LOC4347736)
- LOC4349880 (uncharacterized LOC4349880)
